Pathway: Glyoxylate and dicarboxylate metabolism - Pseudolactococcus carnosus
KEGG pathway lcar00630
Organism: Pseudolactococcus carnosus (Prokaryotes > Bacteria > Bacilli > Pseudolactococcus)
Projected from a reference pathway through KEGG orthologs, so not all of it need apply to this organism.
Class: Metabolism > Carbohydrate metabolism

## Reactions
  2-Phosphoglycolate => Glycolate. 2-Phosphoglycolate + H2O <=> Glycolate + Orthophosphate (R01334, EC 3.1.3.18). Catalysed by phosphoglycolate phosphatase: BHS00_06625.
  Glycine => L-Serine. 5,10-Methylenetetrahydrofolate + Glycine + H2O <=> Tetrahydrofolate + L-Serine (R00945, EC 2.1.2.1). Catalysed by glycine hydroxymethyltransferase: glyA (BHS00_07160).
  Glycine => Ammonia. Glycine + Tetrahydrofolate + NAD+ <=> 5,10-Methylenetetrahydrofolate + Ammonia + CO2 + NADH + H+ (R01221, EC 1.4.1.27). Catalysed by dihydrolipoyl dehydrogenase: BHS00_06860.
  Acetyl-CoA + Oxaloacetate <=> Citrate. Citrate + CoA <=> Acetyl-CoA + H2O + Oxaloacetate (R00351, EC 2.3.3.5). Catalysed by 2-methylcitrate synthase: BHS00_04425.
  Citrate <=> cis-Aconitate. Citrate <=> cis-Aconitate + H2O (R01325, EC 4.2.1.3). Catalysed by aconitate hydratase A / 2-methylisocitrate dehydratase: BHS00_04430.
  cis-Aconitate <=> Isocitrate. Isocitrate <=> cis-Aconitate + H2O (R01900, EC 4.2.1.3). Catalysed by aconitate hydratase A / 2-methylisocitrate dehydratase: BHS00_04430.
  L-Glutamate => L-Glutamine. ATP + L-Glutamate + Ammonia <=> ADP + Orthophosphate + L-Glutamine (R00253, EC 6.3.1.2). Catalysed by glutamine synthetase: BHS00_08630, BHS00_08635.
  4-Hydroxy-2-oxoglutarate <=> Pyruvate + Glyoxylate (R00470, EC 4.1.3.42). Catalysed by 2-dehydro-3-deoxyphosphogluconate aldolase / (4S)-4-hydroxy-2-oxoglutarate aldolase: BHS00_07230.
